Toluene degradation - Marinomonas arctica
KEGG pathway mard00623
Organism: Marinomonas arctica (Prokaryotes > Bacteria > other Gammaproteobacteria > Marinomonas)
Projected from a reference pathway through KEGG orthologs, so not all of it need apply to this organism.
Class: Metabolism > Xenobiotics biodegradation and metabolism

## Reactions
  Benzaldehyde => Benzoate. Benzaldehyde + NAD+ + H2O <=> Benzoate + NADH + H+ (R01419, EC 1.2.1.28). Catalysed by benzaldehyde dehydrogenase (NAD): IBG28_02215.
  3-Hydroxybenzaldehyde => 3-Hydroxybenzoate. 3-Hydroxybenzaldehyde + NAD+ + H2O <=> 3-Hydroxybenzoate + NADH + H+ (R07667, EC 1.2.1.28). Catalysed by benzaldehyde dehydrogenase (NAD): IBG28_02215.
  4-Hydroxybenzaldehyde => 4-Hydroxybenzoate. 4-Hydroxybenzaldehyde + NAD+ + H2O <=> 4-Hydroxybenzoate + NADH + H+ (R01293, EC 1.2.1.28). Catalysed by benzaldehyde dehydrogenase (NAD): IBG28_02215.
  3-Chloro-2-methyldienelactone => 3-Chloro-2-methylmaleylacetate. 3-Chloro-2-methyldienelactone + H2O <=> 3-Chloro-2-methylmaleylacetate (R09220, EC 3.1.1.45). Catalysed by carboxymethylenebutenolidase: IBG28_11275, IBG28_14430.
  2-Chloro-5-methyl-cis-dienelactone => 2-Chloro-5-methylmaleylacetate. 2-Chloro-5-methyl-cis-dienelactone + H2O <=> 2-Chloro-5-methylmaleylacetate (R09222, EC 3.1.1.45). Catalysed by carboxymethylenebutenolidase: IBG28_11275, IBG28_14430.
